Cholesterol metabolism in Coptotermes formosanus

Class: Steroid metabolism. Proteins placed by automatic annotation (unreviewed entries).

Member: adrenodoxin-NADP(+) reductase (EC 1.18.1.6). Genes: Cfor_07760 (A0A6L2P7Z6)
  2 reduced [adrenodoxin] + NADP(+) + H(+) = 2 oxidized [adrenodoxin] + NADPH [RHEA:42312]
